Organism: Pseudooceanicola spongiae. Proteins placed by automatic annotation (unreviewed entries).

Member: L-erythrulose-1-phosphate isomerase (EC 5.3.1.33). Genes: tpiA (F3W81_06945, A0A7L9WNB5)
  L-erythrulose 1-phosphate = D-erythrulose 4-phosphate [RHEA:49588]

Pathway: erythritol degradation (carbohydrate metabolism) in Pseudooceanicola spongiae.
